Organism: Oryza glumaepatula

Inferred computationally, by protein orthology, from the curated rice pathway; names of forms and residue numbers follow that pathway's proteins.

Steps, following the curated links (steps without a link are placed after those that make their inputs):

Reaction 1: Conversion of allantoin to allantoate
H2O + allantoin [endoplasmic reticulum lumen] => allantoate [endoplasmic reticulum lumen]
Catalysed by: OGLUM04G29800 [endoplasmic reticulum lumen], allantoinase activity (EC 3.5.2.5)
Where:
  allantoate = allantoic acid
Leads to: step 2

Reaction 2: Conversion of allantoate to ureidoglycine
H2O + allantoate [endoplasmic reticulum lumen] => S-ureidoglycine [endoplasmic reticulum lumen] + CO2 [endoplasmic reticulum lumen] + NH4+ [endoplasmic reticulum lumen]
Catalysed by: OGLUM06G25230 [endoplasmic reticulum lumen], allantoate deiminase activity (EC 3.5.3.9)
Where:
  S-ureidoglycine = (S)-2-ureidoglycine zwitterion
Leads to: step 3

Reaction 3: Conversion of ureidoglycine to ureidoglycolate
S-ureidoglycine [endoplasmic reticulum lumen] + H2O => S-(-)-Ureidoglycolate [endoplasmic reticulum lumen] + NH4+ [endoplasmic reticulum lumen]
Catalysed by: OGLUM07G14620 [endoplasmic reticulum lumen], ureidoglycine aminohydrolase activity (EC 3.5.3.26)
Where:
  S-(-)-Ureidoglycolate = (-)-ureidoglycolic acid
Leads to: step 4

Reaction 4: Conversion of ureidoglycolate to glyoxylate
H2O + S-(-)-Ureidoglycolate [endoplasmic reticulum lumen] => glyoxylate [endoplasmic reticulum lumen] + CO2 [endoplasmic reticulum lumen] + NH4+ [endoplasmic reticulum lumen]
Catalysed by: OGLUM12G19450 [endoplasmic reticulum lumen], ureidoglycolate hydrolase activity (EC 3.5.1.116)
Where:
  glyoxylate = glyoxylic acid
Leads to: step 5

Reaction 5: Conversion of glyoxylate to 2-hydroxy-3-oxopropanoic acid
glyoxylate => 2-hydroxy-3-oxopropanoic acid + CO2
Location: plastid stroma
Catalysed by: OGLUM01G04260, tartronate-semialdehyde synthase activity (EC 4.1.1.47)

Reaction 6: Conversion of glycerate to 3-phosphoglycerate
D-glycerate + ATP => ADP + 3PG
Location: plastid stroma
Catalysed by: OGLUM01G30620 [chloroplast], glycerate kinase activity (EC 2.7.1.31)
Where:
  D-glycerate = D-glyceric acid
  3PG = 3-phosphonato-D-glycerate(3-)

Members (6): OGLUM01G04260, OGLUM01G30620, OGLUM04G29800, OGLUM06G25230, OGLUM07G14620, OGLUM12G19450

These steps make up the pathway: Allantoin degradation
Plant Reactome R-OGU-1119502; GO: allantoin catabolic process (GO:0000256)

Part of: Amine and polyamine biosynthesis